AMP biosynthesis via de novo pathway in Paenibacillus methanolicus

Class: Purine metabolism. Proteins placed by automatic annotation (unreviewed entries).

Sub-pathway: AMP from IMP
Step 1 of 2: adenylosuccinate synthase (EC 6.3.4.4). Genes: purA (BCM02_109105, A0A5S5BXR3), purA (BCM02_10440, A0A5S5C7P4)
  IMP + L-aspartate + GTP = N(6)-(1,2-dicarboxyethyl)-AMP + GDP + phosphate + 2 H(+) [RHEA:15753]
Step 2 of 2: adenylosuccinate lyase (EC 4.3.2.2). Genes: BCM02_114109 (A0A5S5BTR1)
  (2S)-2-[5-amino-1-(5-phospho-beta-D-ribosyl)imidazole-4-carboxamido]succinate = 5-amino-1-(5-phospho-beta-D-ribosyl)imidazole-4-carboxamide + fumarate [RHEA:23920]
  N(6)-(1,2-dicarboxyethyl)-AMP = fumarate + AMP [RHEA:16853]
